One subsystem of 1776387.3 (emmamglass/ProbioticsAndWomensHealth), a genome-scale metabolic model of Peptoniphilus raoultii: 3 reactions and 1 gene.
The model file names no subsystems; reactions are grouped by the subsystem or pathway that their identifiers have in BiGG, VMH, KEGG or MetaCyc, so a group may be only a fragment of its pathway.
The model names genes by KEGG entries, such as bbay:A4V04_05350. These are probably homologs, not this organism's own genes.

1. rxn07804, EC 1.-.-.-
   Trinitrotoluene + 2 NADPH + 2 H+ <=> 4-Hydroxylamino-2,6-dinitrotoluene + H2O + 2 NADP  (cytosol)
   Genes: bbay:A4V04_05350

2. rxn07807, EC 1.-.-.-
   2 NADH + 2 H+ + Trinitrotoluene <=> H2O + 2 NAD + 4-Hydroxylamino-2,6-dinitrotoluene  (cytosol)
   Genes: bbay:A4V04_05350

3. rxn07832, EC 1.-.-.-
   2 NADH + 2 H+ + Trinitrotoluene <=> 2-Hydroxylamino-4,6-dinitrotoluene + H2O + 2 NAD  (cytosol)
   Genes: bbay:A4V04_05350

Subsystem: Nitrotoluene degradation